Glycogen biosynthesis in Velazquezella soli

Class: Glycan biosynthesis. Proteins placed by automatic annotation (unreviewed entries).

Member: glucose-1-phosphate adenylyltransferase (EC 2.7.7.27). Genes: glgC (F4695_001733, A0A7X0MRA6)
  alpha-D-glucose 1-phosphate + ATP + H(+) = ADP-alpha-D-glucose + diphosphate [RHEA:12120]
Member: starch synthase (EC 2.4.1.21). Genes: glgA (F4695_001898, A0A7X0MRF8), glgA (F4695_001734, A0A7X0MSM4)
  [(1->4)-alpha-D-glucosyl](n) + ADP-alpha-D-glucose = [(1->4)-alpha-D-glucosyl](n+1) + ADP + H(+) [RHEA:18189]
Other members. Genes: glgB (F4695_000867, A0A7X0JH72), glgB (F4695_001732, A0A7X0MTD2)
